Glycerol degradation I

Organism: Eucalyptus grandis
Source: Plant Reactome R-EGR-1119321; GO: glycerol catabolic process (GO:0019563)

Inferred computationally, by protein orthology, from the curated rice pathway; names of forms and residue numbers follow that pathway's proteins.

Part of: Carbohydrate metabolism

Steps in order:

Reaction 1: Glycerol kinase
Equation: ATP + Glycerol -> ADP + G3P
Takes place in: cytosol
Catalyst: glycerol kinase, glycerol kinase activity (EC 2.7.1.30)
Where:
  G3P = sn-glycerol 3-phosphate(2-)
  glycerol kinase = any of Homologues of FGGY family of carbohydrate kinases (LOC_OS04G55410), LOC104435979
  Homologues of FGGY family of carbohydrate kinases (LOC_OS04G55410) = any of LOC104450588, LOC104423193
Followed by: step 2

Reaction 2: Glycerol-3-phosphate dehydrogenase
Equation: G3P + ubiquinone -> DHAP + ubiquinol
Takes place in: cytosol
Catalyst: LOC104454243, glycerol-3-phosphate dehydrogenase (quinone) activity (EC 1.1.5.3)
Where:
  ubiquinone = ubiquinones
  DHAP = glycerone phosphate(2-)

Genes (4): LOC104423193, LOC104435979, LOC104450588, LOC104454243